A KEGG organism pathway
Organism: Dolosigranulum pigrum (Prokaryotes > Bacteria > Bacilli > Dolosigranulum)
Projected from a reference pathway through KEGG orthologs, so not all of it need apply to this organism.

[Genes]
mfd (FNV33_02700): transcription-repair coupling factor [K03723; EC 5.6.2.4]
uvrA (FNV33_03835): excinuclease ABC subunit UvrA [K03701]
uvrB (FNV33_03280): excinuclease ABC subunit UvrB [K03702]
uvrC (FNV33_07615): excinuclease ABC subunit UvrC [K03703]
pcrA (FNV33_05680): DNA helicase PcrA [K03657; EC 5.6.2.4]
polA (FNV33_04165): DNA polymerase I [K02335; EC 2.7.7.7]
ligA (FNV33_05675): NAD-dependent DNA ligase LigA [K01972; EC 6.5.1.2]

The pathway described above: Nucleotide excision repair - Dolosigranulum pigrum
KEGG pathway dpm03420
Class: Genetic Information Processing > Replication and repair
